# Two-component system - Shewanella khirikhana
KEGG pathway skh02020
Organism: Shewanella khirikhana (Prokaryotes > Bacteria > other Gammaproteobacteria > Shewanella)
Projected from a reference pathway through KEGG orthologs, so not all of it need apply to this organism.
Class: Environmental Information Processing > Signal transduction

Interactions and regulation (reference wiring, genes placed by orthology):
  Key: -> activation, -| inhibition, => induced expression, =| repressed expression, --- binding, -+- dissociation, ..> indirect effect, -/- lost interaction, ... state change.
  Orthophosphate is linked to phoR (relation type not given)
  phoR -> phoB_2 (phosphorylation)
  phoB_2 => phoB_1/phoA
  Nitrate/Nitrite is linked to narX (relation type not given)
  narX -> narL (phosphorylation)
  Magnesium cation is linked to phoQ_1/phoQ_3 (relation type not given)
  phoQ_1/phoQ_3 -> phoP_1/copR_1 (phosphorylation)
  Polymyxin B is linked to phoQ_1/phoQ_3 (relation type not given)
  Potassium cation is linked to envZ (relation type not given)
  envZ -> ompR_2 (phosphorylation)
  D-Glucose 6-phosphate is linked to uhpC (relation type not given)
  cpxA_2 -> mprA_2/phoP_3 (phosphorylation)
  D-Glucose is linked to rcsF (relation type not given)
  csrA => barA_3
  barA_3 -> uvrY (phosphorylation)
  Trimethylamine N-oxide is linked to torS (relation type not given)
  torS -> torR (phosphorylation)
  torR => torC_1; torA; torD_1
  Pyruvate -> yehU_1
  yehU_1 -> yehT_1 (phosphorylation)

Genes:
  phoR (STH12_00623): Phosphate regulon sensor protein PhoR [K07636; EC 2.7.13.3]
  phoB_2 (STH12_00622): Phosphate regulon transcriptional regulatory protein PhoB [K07657]
  phoB_1 (STH12_00106): Alkaline phosphatase 3 precursor [K01077; EC 3.1.3.1]
  phoA (STH12_03068): Alkaline phosphatase 4 precursor [K01077; EC 3.1.3.1]
  pld (STH12_02806): Phospholipase [K01113; EC 3.1.3.1]
  precursor: alkaline phosphatase D [K01113; EC 3.1.3.1]
  [EC:3.1.3.1]
  pstS (STH12_00624): Phosphate-binding protein PstS precursor [K02040]
  phoQ_1 (STH12_01189): Virulence sensor histidine kinase PhoQ [K07637; EC 2.7.13.3]
  phoQ_3 (STH12_03238): Sensor protein PhoQ [K07637; EC 2.7.13.3]
  phoP_1 (STH12_01190): Transcriptional regulatory protein PhoP [K07660]
  copR_1 (STH12_03237): Transcriptional activator protein CopR [K07660]
  envZ (STH12_03458): Osmolarity sensor protein EnvZ [K07638; EC 2.7.13.3]
  ompR_2 (STH12_03457): Transcriptional regulatory protein OmpR [K07659]
  cpxA_2 (STH12_03371): Sensor protein CpxA [K07640; EC 2.7.13.3]
  mprA_2 (STH12_01395): Response regulator MprA [K07662]
  phoP_3 (STH12_03370): Alkaline phosphatase synthesis transcriptional regulatory protein PhoP [K07662]
  cusB (STH12_03417): Cation efflux system protein CusB precursor [K07798]
  cusA (STH12_03418): Cation efflux system protein CusA [K07787]
  hag_1 (STH12_02072): Flagellin [K02406]
  hag_2 (STH12_02073): Flagellin [K02406]
  fliA (STH12_02046): RNA polymerase sigma factor FliA [K02405]
  pomA (STH12_02212): Chemotaxis protein PomA [K02556]
  torS (STH12_00519): Sensor protein TorS [K07647; EC 2.7.13.3]
  torR (STH12_00517): TorCAD operon transcriptional regulatory protein TorR [K07772]
  torC_1 (STH12_00522): Cytochrome c-type protein TorC [K03532]
  torA (STH12_00521): Trimethylamine-N-oxide reductase precursor [K07811; EC 1.7.2.3]
  torD_1 (STH12_00520): Chaperone protein TorD [K03533]
  arcA (STH12_00133): Aerobic respiration control protein ArcA [K07773]
  ctaA (STH12_03434): Heme [K02259; EC 1.17.99.9]
  dnaA (STH12_03660): Chromosomal replication initiator protein DnaA [K02313]
  maeA (STH12_02510): NAD-dependent malic enzyme [K00027; EC 1.1.1.38]
  ybhF_1 (STH12_03550): putative ABC transporter ATP-binding protein YbhF [K09697; EC 7.2.2.4]
  STH12_03551: ABC-2 family transporter protein [K09696]
  yehU_1 (STH12_00851): Sensor histidine kinase YehU [K27882; EC 2.7.13.3]
  yehT_1 (STH12_00850): Transcriptional regulatory protein YehT [K27883]
  narX (STH12_00179): Nitrate/nitrite sensor protein NarX [K07674; EC 2.7.13.3]
  narL (STH12_00178): Nitrate/nitrite response regulator protein NarL [K07685]
  uhpC (STH12_03164): Regulatory protein UhpC [K07783]
  rcsF (STH12_00722): Outer membrane lipoprotein RcsF precursor [K06080]
  barA_3 (STH12_00570): Signal transduction histidine-protein kinase BarA [K07678; EC 2.7.13.3]
  uvrY (STH12_01267): Response regulator UvrY [K07689]
  csrA (STH12_00589): Carbon storage regulator [K03563]
  ampC (STH12_02595): Beta-lactamase precursor [K01467; EC 3.5.2.6]
